Protein modification > phosphorylation > TKL protein kinase superfamily > RLCK-IX receptor-like protein kinase families
Schrenkiella parvula, MapMan bin assignment (PLAZA 5.0)

Identifier: 18.4.1.39
Parent bin: Protein modification > phosphorylation > TKL protein kinase superfamily
Child terms with annotated genes: Protein modification > phosphorylation > TKL protein kinase superfamily > RLCK-IX receptor-like protein kinase families > receptor-like protein kinase (RLCK-IXa) (1); Protein modification > phosphorylation > TKL protein kinase superfamily > RLCK-IX receptor-like protein kinase families > receptor-like protein kinase (RLCK-IXb) (21)

Protein modification > phosphorylation > TKL protein kinase superfamily > RLCK-IX receptor-like protein kinase families > receptor-like protein kinase (RLCK-IXa) (1):
Sp2g15820

Protein modification > phosphorylation > TKL protein kinase superfamily > RLCK-IX receptor-like protein kinase families > receptor-like protein kinase (RLCK-IXb) (21):
Sp1g14910, Sp1g15680, Sp2g21590, Sp2g24750, Sp2g24760, Sp2g28590, Sp3g18230, Sp3g25130, Sp3g32790, Sp4g03400, Sp4g27980, Sp5g13010, Sp5g27820, Sp5g33980, Sp6g13460, Sp6g18750, Sp6g24110, Sp6g31590, Sp7g07060, Sp7g23160, Sp7g29100
